Organism: Virgibacillus chiguensis. Proteins placed by automatic annotation (unreviewed entries).

Member: tRNA (guanine(46)-N(7))-methyltransferase (EC 2.1.1.33). Genes: trmB (SAMN05421807_11111, A0A1M5UY81)
  guanosine(46) in tRNA + S-adenosyl-L-methionine = N(7)-methylguanosine(46) in tRNA + S-adenosyl-L-homocysteine [RHEA:42708]

Pathway: N(7)-methylguanine-tRNA biosynthesis (trna modification) in Virgibacillus chiguensis.
